Pathway: Two-component system - Janthinobacterium rivuli
KEGG pathway jri02020
Organism: Janthinobacterium rivuli (Prokaryotes > Bacteria > Betaproteobacteria > Janthinobacterium)
Projected from a reference pathway through KEGG orthologs, so not all of it need apply to this organism.
Class: Environmental Information Processing > Signal transduction

[Interactions and regulation (reference wiring, genes placed by orthology)]
  Key: -> activation, -| inhibition, => induced expression, =| repressed expression, --- binding, -+- dissociation, ..> indirect effect, -/- lost interaction, ... state change.
  Orthophosphate is linked to phoR (relation type not given)
  phoR -> P9875_08650 [phoB]/P9875_11485 [phoB] (phosphorylation)
  P9875_08650 [phoB]/P9875_11485 [phoB] => P9875_04920 [ALP]/P9875_04925 [ALP]
  Nitrate/Nitrite is linked to P9875_07635 [narX]/P9875_14595 [narX] (relation type not given)
  P9875_07635 [narX]/P9875_14595 [narX] -> P9875_07640 [narL] group (P9875_07640 [narL], P9875_10395 [narL], P9875_14600 [narL], P9875_23435 [narL]) (phosphorylation)
  P9875_07640 [narL] group => P9875_14565 [narG]; narH; narJ; narI
  Potassium cation is linked to P9875_20955 [envZ] (relation type not given)
  P9875_20955 [envZ] -> ompR (phosphorylation)
  creC -> creB (phosphorylation)
  Copper is linked to P9875_00120 [cusS] (relation type not given)
  P9875_00120 [cusS] -> P9875_00125 [cusR] (phosphorylation)
  L-Noradrenaline/L-Adrenaline -> P9875_11400 [qseC]
  P9875_11400 [qseC] -> P9875_11390 [qseB] (phosphorylation)
  P9875_11390 [qseB] => P9875_13575 [fliC] group (P9875_13575 [fliC], P9875_13580 [fliC], P9875_13585 [fliC], P9875_23765 [fliC]); P9875_13475 [fliA]/P9875_23975 [fliA]; motA/P9875_23970 [motA]; flhD; flhC
  Potassium cation -> P9875_26455 [kdpD]
  P9875_26455 [kdpD] -> kdpE (phosphorylation)
  kdpE => kdpA; kdpB; kdpC
  P9875_22560 [tctE] -> P9875_22555 [tctD] (phosphorylation)
  P9875_22555 [tctD] => P9875_22545 [tctC]
  P9875_13890 [glnD] -> P9875_10645 [glnB]
  P9875_10645 [glnB] -> glnL
  glnL -> ntrC (phosphorylation)
  ntrC => P9875_27480 [glnA]
  Nitrogen is linked to glnL and P9875_04835 [ntrY] (relation type not given)
  P9875_04835 [ntrY] -> P9875_04840 [ntrX] (phosphorylation)
  Succinate/(S)-Malate/L-Aspartate is linked to P9875_00195 [dctB] (relation type not given)
  P9875_00195 [dctB] -> P9875_00200 [dctD]/P9875_10225 [dctD] (phosphorylation)
  P9875_00200 [dctD]/P9875_10225 [dctD] => P9875_13650 [dctA]
  P9875_03660 [rpoN] => P9875_27335 [pilA]
  L-Noradrenaline/L-Adrenaline is linked to P9875_11400 [qseC] (relation type not given)
  P9875_11400 [qseC] -> P9875_01285 [glrK] (indirect effect)
  P9875_01285 [glrK] -> the complex of P9875_01275 [glrR] + P9875_03660 [rpoN] (phosphorylation)
  the complex of P9875_26045 [pilJ] + P9875_26040 [chpA] + P9875_26050 [pilI] -> P9875_26060 [pilG]; P9875_26055 [pilH] (phosphorylation)
  the complex of cheA/P9875_22840 [cheA] + P9875_01160 [aer] group (P9875_01160 [aer], P9875_04225 [aer], P9875_10920 [aer], P9875_00065 [tsr], P9875_16030 [tsr], P9875_00110 [mcp], P9875_00150 [mcp], P9875_01430 [mcp], P9875_01520 [mcp], P9875_03040 [mcp], P9875_06780 [mcp], P9875_11110 [mcp], P9875_12770 [mcp], P9875_13285 [mcp], P9875_13785 [mcp], P9875_13790 [mcp], P9875_14645 [mcp], P9875_15420 [mcp], P9875_16645 [mcp], P9875_16995 [mcp], P9875_18450 [mcp], P9875_18455 [mcp], P9875_18925 [mcp], P9875_19000 [mcp], P9875_19345 [mcp], P9875_19830 [mcp], P9875_20335 [mcp], P9875_20645 [mcp], P9875_21435 [mcp], P9875_21650 [mcp], P9875_22260 [mcp], P9875_23685 [mcp], P9875_24745 [mcp], P9875_25385 [mcp], P9875_26695 [mcp]) + P9875_11105 [cheW] group (P9875_11105 [cheW], P9875_13780 [cheW], P9875_16660 [cheW], P9875_20930 [cheW]) -> cheY group (cheY, P9875_08470 [cheY], P9875_11095 [cheY], P9875_28075 [cheY]); P9875_11125 [cheB] group (P9875_11125 [cheB], P9875_13715 [cheB], P9875_22965 [cheB], P9875_21100 [cheBR]); P9875_23555 [cheV] (phosphorylation)
  P9875_11125 [cheB] group -| P9875_01160 [aer] group (demethylation)
  P9875_11115 [cheR] group (P9875_11115 [cheR], P9875_16435 [cheR], P9875_16650 [cheR], P9875_22970 [cheR], P9875_21100 [cheBR]) -> P9875_01160 [aer] group (methylation)
  the complex of P9875_09065 [wspA] + P9875_09060 [wspB]/P9875_09050 [wspD] + P9875_09045 [wspE] -> P9875_09035 [wspR]; cheB (phosphorylation)
  cheB -| P9875_09065 [wspA] (demethylation)
  P9875_09035 [wspR] is linked to 3',5'-Cyclic diGMP (relation type not given)
  P9875_09055 [wspC] -> P9875_09065 [wspA] (methylation)
  CAI-1 is linked to P9875_24095 [cqsS] (relation type not given)
  Succinate/Fumarate is linked to P9875_25685 [dctS] (relation type not given)
  P9875_25685 [dctS] -> P9875_25690 [dctR] (phosphorylation)
  P9875_25690 [dctR] => P9875_25680 [dctP]; P9875_25675 [dctQ]
  Tetrathionate is linked to P9875_03485 [ttrS] (relation type not given)
  P9875_03660 [rpoN] => P9875_10230 [aauS]
  L-Glutamate is linked to P9875_10230 [aauS] (relation type not given)
  P9875_16390 [regB] -> P9875_16385 [regA] (phosphorylation)
  P9875_16385 [regA] => P9875_16980 [CYC]/P9875_24605 [CYC]/P9875_26855 [CYC]; petA; P9875_02540 [CYTB]; P9875_02535 [CYC1]; ccoN; ccoO; P9875_01210 [ccoQ]; ccoP; P9875_09900 [cydA]/P9875_12875 [cydA]; cydB/P9875_09895 [cydB]; cydX
  3-Hydroxy-palmitic acid methyl ester is linked to P9875_16920 [phcS] (relation type not given)
  P9875_16920 [phcS] -> P9875_16915 [phcR] (phosphorylation)
  flgM -| P9875_13475 [fliA]/P9875_23975 [fliA]

[Genes]
  phoR (P9875_11490): phosphate regulon sensor histidine kinase PhoR [K07636; EC 2.7.13.3]
  P9875_08650: winged helix-turn-helix domain-containing protein [K07657]
  P9875_11485: response regulator [K07657]
  P9875_04920: alkaline phosphatase [K01077; EC 3.1.3.1]
  P9875_04925: alkaline phosphatase [K01077; EC 3.1.3.1]
  P9875_25075: alkaline phosphatase D family protein [K01113; EC 3.1.3.1]
  P9875_28435: alkaline phosphatase D family protein [K01113; EC 3.1.3.1]
  pstS (P9875_11460): phosphate ABC transporter substrate-binding protein PstS [K02040]
  P9875_20955: ATP-binding protein [K07638; EC 2.7.13.3]
  ompR (P9875_20950): two-component system response regulator OmpR [K07659]
  P9875_20465: DegQ family serine endoprotease [K04771; EC 3.4.21.107]
  P9875_21265: serine protease [K04771; EC 3.4.21.107]
  P9875_23320: Do family serine endopeptidase [K04771; EC 3.4.21.107]
  creC (P9875_03190): two-component system sensor histidine kinase CreC [K07641; EC 2.7.13.3]
  creB (P9875_03185): two-component system response regulator CreB [K07663]
  P9875_03370: efflux RND transporter periplasmic adaptor subunit [K07799]
  P9875_21120: efflux RND transporter periplasmic adaptor subunit [K07799]
  P9875_03375: efflux RND transporter permease subunit [K07788]
  P9875_21115: efflux RND transporter permease subunit [K07788]
  P9875_21110: efflux RND transporter permease subunit [K07789]
  P9875_00120: heavy metal sensor histidine kinase [K07644; EC 2.7.13.3]
  P9875_00125: heavy metal response regulator transcription factor [K07665]
  P9875_11400: ATP-binding protein [K07645; EC 2.7.13.3]
  P9875_11390: response regulator [K07666]
  flhD (P9875_11065): flagellar transcriptional regulator FlhD [K02403]
  flhC (P9875_11070): flagellar transcriptional regulator FlhC [K02402]
  P9875_13575: flagellin [K02406]
  P9875_13580: flagellin [K02406]
  P9875_13585: flagellin [K02406]
  P9875_23765: flagellin [K02406]
  P9875_13475: FliA/WhiG family RNA polymerase sigma factor [K02405]
  P9875_23975: RNA polymerase sigma factor FliA [K02405]
  motA (P9875_11080): flagellar motor stator protein MotA [K02556]
  motA (P9875_13470): flagellar motor stator protein MotA [K02556]
  motA (P9875_20750): flagellar motor stator protein MotA [K02556]
  P9875_23970: flagellar motor protein [K02556]
  P9875_26455: DUF4118 domain-containing protein [K07646; EC 2.7.13.3]
  kdpE (P9875_26450): two-component system response regulator KdpE [K07667]
  kdpA (P9875_26470): potassium-transporting ATPase subunit KdpA [K01546]
  kdpB (P9875_26465): potassium-transporting ATPase subunit KdpB [K01547; EC 7.2.2.6]
  kdpC (P9875_26460): potassium-transporting ATPase subunit KdpC [K01548]
  P9875_22560: sensor histidine kinase N-terminal domain-containing protein [K07649; EC 2.7.13.3]
  P9875_22555: response regulator [K07774]
  P9875_22545: tripartite tricarboxylate transporter substrate-binding protein [K07795]
  P9875_05490: COX15/CtaA family protein [K02259; EC 1.17.99.9]
  P9875_00920: M15 family metallopeptidase [K08641; EC 3.4.13.22]
  P9875_22155: aldolase/citrate lyase family protein [K01644; EC 4.1.3.34]
  P9875_11520: histidine kinase [K08082; EC 2.7.13.3]
  P9875_08610: UDP-glucose/GDP-mannose dehydrogenase family protein [K00066; EC 1.1.1.132]
  P9875_04965: ATP-binding cassette domain-containing protein [K09697; EC 7.2.2.4]
  P9875_04960: ABC transporter permease [K09696]
  P9875_07635: GAF domain-containing protein [K07673; EC 2.7.13.3]
  P9875_14595: type IV pili methyl-accepting chemotaxis transducer N-terminal domain-containing protein [K07673; EC 2.7.13.3]
  P9875_07640: response regulator [K07684]
  P9875_10395: response regulator transcription factor [K07684]
  P9875_14600: response regulator [K07684]
  P9875_23435: response regulator transcription factor [K07684]
  P9875_14565: nitrate reductase subunit alpha [K00370; EC 1.7.5.1, 1.7.99.-]
  narH (P9875_14570): nitrate reductase subunit beta [K00371; EC 1.7.5.1, 1.7.99.-]
  narI (P9875_14580): respiratory nitrate reductase subunit gamma [K00374; EC 1.7.5.1, 1.7.99.-]
  narJ (P9875_14575): nitrate reductase molybdenum cofactor assembly chaperone [K00373]
  P9875_14315: response regulator transcription factor [K07687]
  P9875_04275: response regulator transcription factor [K07689]
  P9875_23755: response regulator transcription factor [K07689]
  P9875_03915: spore coat U domain-containing protein [K27078]
  P9875_03930: spore coat U domain-containing protein [K27078]
  P9875_03920: fimbria/pilus periplasmic chaperone [K07346]
  P9875_03925: fimbria/pilus outer membrane usher protein [K07347]
  P9875_14340: fimbria/pilus outer membrane usher protein [K07347]
  P9875_02425: Flp family type IVb pilin [K02651]
  P9875_10400: Flp family type IVb pilin [K02651]
  P9875_23445: Flp family type IVb pilin [K02651]
  P9875_23450: Flp family type IVb pilin [K02651]
  cpaB (P9875_02440): Flp pilus assembly protein CpaB [K02279]
  cpaB (P9875_10410): Flp pilus assembly protein CpaB [K02279]
  cpaB (P9875_23475): Flp pilus assembly protein CpaB [K02279]
  P9875_02445: type II and III secretion system protein family protein [K02280]
  P9875_10415: type II and III secretion system protein family protein [K02280]
  P9875_23480: type II and III secretion system protein family protein [K02280]
  P9875_02470: AAA family ATPase [K02282]
  P9875_10425: AAA family ATPase [K02282]
  P9875_23505: AAA family ATPase [K02282]
  P9875_02475: CpaF family protein [K02283; EC 7.4.2.8]
  P9875_10430: CpaF family protein [K02283; EC 7.4.2.8]
  P9875_23510: CpaF family protein [K02283; EC 7.4.2.8]
  P9875_02480: type II secretion system F family protein [K12510]
  P9875_10435: type II secretion system F family protein [K12510]
  P9875_23515: type II secretion system F family protein [K12510]
  P9875_02485: type II secretion system F family protein [K12511]
  P9875_10440: type II secretion system F family protein [K12511]
  P9875_23520: type II secretion system F family protein [K12511]
  P9875_13890: [protein-PII] uridylyltransferase [K00990; EC 2.7.7.59]
  P9875_10645: P-II family nitrogen regulator [K04751]
  glnL (P9875_06600): nitrogen regulation protein NR(II) [K07708; EC 2.7.13.3]
  ntrC (P9875_06605): nitrogen regulation protein NR(I) [K07712]
  P9875_27480: glutamine synthetase family protein [K01915; EC 6.3.1.2]
  P9875_04835: ATP-binding protein [K13598; EC 2.7.13.3]
  P9875_04840: response regulator [K13599]
  P9875_00790: acetyl-CoA C-acyltransferase [K00626; EC 2.3.1.9]
  P9875_02100: acetyl-CoA C-acetyltransferase [K00626; EC 2.3.1.9]
  P9875_00195: ATP-binding protein [K10125; EC 2.7.13.3]
  P9875_00200: sigma-54 dependent transcriptional regulator [K10126]
  P9875_10225: sigma-54 dependent transcriptional regulator [K10126]
  P9875_13650: dicarboxylate/amino acid:cation symporter [K11103]
  P9875_03660: RNA polymerase factor sigma-54 [K03092]
  P9875_27335: pilin [K02650]
  P9875_01285: ATP-binding protein [K07711; EC 2.7.13.3]
  P9875_01275: sigma 54-interacting transcriptional regulator [K07715]
  P9875_11115: CheR family methyltransferase [K00575; EC 2.1.1.80]
  P9875_16435: CheR family methyltransferase [K00575; EC 2.1.1.80]
  P9875_16650: protein-glutamate O-methyltransferase CheR [K00575; EC 2.1.1.80]
  P9875_22970: CheR family methyltransferase [K00575; EC 2.1.1.80]
  P9875_21100: chemotaxis protein CheB [K13924; EC 2.1.1.80, 3.1.1.61]
  P9875_00110: methyl-accepting chemotaxis protein [K03406]
  P9875_00150: methyl-accepting chemotaxis protein [K03406]
  P9875_01430: methyl-accepting chemotaxis protein [K03406]
  P9875_01520: methyl-accepting chemotaxis protein [K03406]
  P9875_03040: methyl-accepting chemotaxis protein [K03406]
  P9875_06780: methyl-accepting chemotaxis protein [K03406]
  P9875_11110: methyl-accepting chemotaxis protein [K03406]
  P9875_12770: methyl-accepting chemotaxis protein [K03406]
  P9875_13285: methyl-accepting chemotaxis protein [K03406]
  P9875_13785: methyl-accepting chemotaxis protein [K03406]
  P9875_13790: methyl-accepting chemotaxis protein [K03406]
  P9875_14645: methyl-accepting chemotaxis protein [K03406]
  P9875_15420: methyl-accepting chemotaxis protein [K03406]
  P9875_16645: PAS domain-containing methyl-accepting chemotaxis protein [K03406]
  P9875_16995: methyl-accepting chemotaxis protein [K03406]
  P9875_18450: methyl-accepting chemotaxis protein [K03406]
  P9875_18455: methyl-accepting chemotaxis protein [K03406]
  P9875_18925: Cache 3/Cache 2 fusion domain-containing protein [K03406]
  P9875_19000: methyl-accepting chemotaxis protein [K03406]
  P9875_19345: methyl-accepting chemotaxis protein [K03406]
  P9875_19830: methyl-accepting chemotaxis protein [K03406]
  P9875_20335: methyl-accepting chemotaxis protein [K03406]
  P9875_20645: methyl-accepting chemotaxis protein [K03406]
  P9875_21435: methyl-accepting chemotaxis protein [K03406]
  P9875_21650: methyl-accepting chemotaxis protein [K03406]
  P9875_22260: methyl-accepting chemotaxis protein [K03406]
  P9875_23685: methyl-accepting chemotaxis protein [K03406]
  P9875_24745: methyl-accepting chemotaxis protein [K03406]
  P9875_25385: methyl-accepting chemotaxis protein [K03406]
  P9875_26695: methyl-accepting chemotaxis protein [K03406]
  P9875_00065: methyl-accepting chemotaxis protein [K05874]
  P9875_16030: methyl-accepting chemotaxis protein [K05874]
  P9875_01160: methyl-accepting chemotaxis protein [K03776]
  P9875_04225: methyl-accepting chemotaxis protein [K03776]
  P9875_10920: methyl-accepting chemotaxis protein [K03776]
  P9875_11105: chemotaxis protein CheW [K03408]
  P9875_13780: chemotaxis protein CheW [K03408]
  P9875_16660: chemotaxis protein CheW [K03408]
  P9875_20930: chemotaxis protein CheW [K03408]
  cheA (P9875_11100): chemotaxis protein CheA [K03407; EC 2.7.13.3]
  P9875_22840: chemotaxis protein CheA [K03407; EC 2.7.13.3]
  P9875_08470: response regulator [K03413]
  P9875_11095: response regulator [K03413]
  cheY (P9875_11130): chemotaxis response regulator CheY [K03413]
  P9875_28075: response regulator [K03413]
  P9875_11125: chemotaxis response regulator protein-glutamate methylesterase [K03412; EC 3.1.1.61, 3.5.1.44]
  P9875_13715: chemotaxis protein CheB [K03412; EC 3.1.1.61, 3.5.1.44]
  P9875_22965: chemotaxis protein CheB [K03412; EC 3.1.1.61, 3.5.1.44]
  P9875_23555: chemotaxis protein [K03415]
  P9875_26045: methyl-accepting chemotaxis protein [K02660]
  P9875_26050: chemotaxis protein CheW [K02659]
  P9875_26040: Hpt domain-containing protein [K06596]
  P9875_26060: response regulator [K02657]
  P9875_26055: response regulator [K02658]
  P9875_09055: protein-glutamate O-methyltransferase CheR [K13486]
  P9875_09065: methyl-accepting chemotaxis protein [K13487]
  P9875_09060: chemotaxis protein CheW [K13488]
  P9875_09050: chemotaxis protein CheW [K13489]
  P9875_09045: hybrid sensor histidine kinase/response regulator [K13490]
  cheB (P9875_09040): chemotaxis-specific protein-glutamate methyltransferase CheB [K13491; EC 3.1.1.61]
  P9875_09035: diguanylate cyclase [K11444; EC 2.7.7.65]
  P9875_24095: HAMP domain-containing sensor histidine kinase [K10916; EC 2.7.13.3, 3.1.3.-]
  P9875_25685: PAS domain S-box protein [K11711; EC 2.7.13.3]
  P9875_25690: response regulator [K11712]
  P9875_25680: TRAP transporter substrate-binding protein [K11688]
  P9875_25675: TRAP transporter small permease [K11689]
  P9875_03485: PhnD/SsuA/transferrin family substrate-binding protein [K13040; EC 2.7.13.3]
  P9875_03475: molybdopterin-dependent oxidoreductase [K08357]
  P9875_03465: 4Fe-4S dicluster domain-containing protein [K08358]
  nrfD (P9875_03470): polysulfide reductase NrfD [K08359]
  P9875_10230: cache domain-containing protein [K17060; EC 2.7.13.3]
  P9875_28405: amino acid ABC transporter ATP-binding protein [K10004; EC 7.4.2.1]
  P9875_28410: ABC transporter permease subunit [K10002]
  P9875_28415: amino acid ABC transporter permease [K10003]
  P9875_28420: amino acid ABC transporter substrate-binding protein [K10001]
  P9875_01925: Crp/Fnr family transcriptional regulator [K10914]
  P9875_12975: Crp/Fnr family transcriptional regulator [K10914]
  P9875_16390: ATP-binding protein [K15011; EC 2.7.13.3]
  P9875_16385: response regulator transcription factor [K15012]
  petA (P9875_02545): ubiquinol-cytochrome c reductase iron-sulfur subunit [K00411; EC 7.1.1.8]
  P9875_02540: cytochrome bc complex cytochrome b subunit [K00412]
  P9875_02535: cytochrome c1 [K00413]
  P9875_16980: cytochrome c family protein [K08738]
  P9875_24605: c-type cytochrome [K08738]
  P9875_26855: cache domain-containing protein [K08738]
  ccoN (P9875_01200): cytochrome-c oxidase, cbb3-type subunit I [K00404; EC 7.1.1.9]
  ccoO (P9875_01205): cytochrome-c oxidase, cbb3-type subunit II [K00405]
  P9875_01210: cbb3-type cytochrome c oxidase subunit 3 [K00407]
  ccoP (P9875_01215): cytochrome-c oxidase, cbb3-type subunit III [K00406]
  P9875_09900: cytochrome ubiquinol oxidase subunit I [K00425; EC 7.1.1.7]
  P9875_12875: cytochrome ubiquinol oxidase subunit I [K00425; EC 7.1.1.7]
  P9875_09895: cytochrome d ubiquinol oxidase subunit II [K00426; EC 7.1.1.7]
  cydB (P9875_12880): cytochrome d ubiquinol oxidase subunit II [K00426; EC 7.1.1.7]
  cydX (P9875_12885): cytochrome bd-I oxidase subunit CydX [K00424; EC 7.1.1.7]
  P9875_12085: TolC family protein [K12340]
  P9875_15460: TolC family protein [K12340]
  P9875_27615: TolC family outer membrane protein [K12340]
  P9875_16925: class I SAM-dependent methyltransferase [K19620]
  P9875_16920: HAMP domain-containing sensor histidine kinase [K19621; EC 2.7.13.3]
  P9875_16915: hybrid sensor histidine kinase/response regulator [K19622]
  epsE (P9875_08545): polysaccharide export protein EpsE [K01991]
  P9875_15675: polysaccharide export protein [K01991]
  P9875_27795: SLBB domain-containing protein [K01991]
  wecB (P9875_15655): UDP-N-acetylglucosamine 2-epimerase (non-hydrolyzing) [K01791; EC 5.1.3.14]
  wecB (P9875_25290): UDP-N-acetylglucosamine 2-epimerase (non-hydrolyzing) [K01791; EC 5.1.3.14]
  wecC (P9875_25295): UDP-N-acetyl-D-mannosamine dehydrogenase [K02472; EC 1.1.1.336]
  P9875_21060: acyl-homoserine-lactone synthase [K13061; EC 2.3.1.184]
  P9875_03560: sigma-70 family RNA polymerase sigma factor [K23514]
  P9875_11330: sigma-70 family RNA polymerase sigma factor [K23514]
  P9875_17105: sigma-70 family RNA polymerase sigma factor [K23514]
  P9875_17260: sigma-70 family RNA polymerase sigma factor [K23514]
  P9875_19270: sigma-70 family RNA polymerase sigma factor [K23514]
  P9875_24720: sigma-70 family RNA polymerase sigma factor [K23514]
  P9875_25770: sigma-70 family RNA polymerase sigma factor [K23514]
  P9875_26305: sigma-70 family RNA polymerase sigma factor [K23514]
  P9875_00720: FecR domain-containing protein [K07165]
  P9875_03565: FecR domain-containing protein [K07165]
  P9875_11325: FecR domain-containing protein [K07165]
  P9875_14380: DUF4880 domain-containing protein [K07165]
  P9875_17110: FecR domain-containing protein [K07165]
  P9875_17255: FecR domain-containing protein [K07165]
  P9875_19275: FecR domain-containing protein [K07165]
  P9875_20210: FecR domain-containing protein [K07165]
  P9875_24690: FecR domain-containing protein [K07165]
  P9875_24725: FecR domain-containing protein [K07165]
  P9875_25775: FecR domain-containing protein [K07165]
  P9875_26300: FecR domain-containing protein [K07165]
  P9875_14630: Hpt domain-containing protein [K20976]
  flgM (P9875_13460): flagellar biosynthesis anti-sigma factor FlgM [K02398]
  flgM (P9875_23945): flagellar biosynthesis anti-sigma factor FlgM [K02398]
